Ubiquinone biosynthesis in Massilia oculi

Class: Cofactor biosynthesis. Proteins placed by automatic annotation (unreviewed entries).

Member: chorismate lyase (EC 4.1.3.40). Genes: ubiC (DIR46_17170, A0A2S2DKU0)
  chorismate = 4-hydroxybenzoate + pyruvate [RHEA:16505]
Member: 4-hydroxybenzoate polyprenyltransferase (EC 2.5.1.39). Genes: ubiA (DIR46_09395, A0A2S2DGZ4)
  all-trans-octaprenyl diphosphate + 4-hydroxybenzoate = 4-hydroxy-3-(all-trans-octaprenyl)benzoate + diphosphate [RHEA:27782]
Member: 2-methoxy-6-polyprenyl-1,4-benzoquinol methylase (EC 2.1.1.201); demethylmenaquinone methyltransferase (EC 2.1.1.163). Genes: ubiE (DIR46_11395, A0A2S2DI01)
  a 2-methoxy-6-(all-trans-polyprenyl)benzene-1,4-diol + S-adenosyl-L-methionine = a 5-methoxy-2-methyl-3-(all-trans-polyprenyl)benzene-1,4-diol + S-adenosyl-L-homocysteine + H(+) [RHEA:28286]
  a 2-demethylmenaquinol + S-adenosyl-L-methionine = a menaquinol + S-adenosyl-L-homocysteine + H(+) [RHEA:42640]
Member: 4-hydroxy-3-polyprenylbenzoate decarboxylase (EC 4.1.1.98). Genes: ubiD (DIR46_04890, A0A2S2DEQ5)
  a 4-hydroxy-3-(all-trans-polyprenyl)benzoate + H(+) = a 2-(all-trans-polyprenyl)phenol + CO2 [RHEA:41680]
Member: 3-demethylubiquinol 3-O-methyltransferase (EC 2.1.1.64); 2-polyprenyl-6-hydroxyphenol methylase (EC 2.1.1.222). Genes: ubiG (DIR46_06195, A0A2S2DFF3)
  a 3-demethylubiquinol + S-adenosyl-L-methionine = a ubiquinol + S-adenosyl-L-homocysteine + H(+) [RHEA:44380]
  a 3-(all-trans-polyprenyl)benzene-1,2-diol + S-adenosyl-L-methionine = a 2-methoxy-6-(all-trans-polyprenyl)phenol + S-adenosyl-L-homocysteine + H(+) [RHEA:31411]
Member: 3-demethoxyubiquinol 3-hydroxylase (EC 1.14.99.60). Genes: coq7 (DIR46_09850, A0A2S2DQS3)
  a 5-methoxy-2-methyl-3-(all-trans-polyprenyl)benzene-1,4-diol + AH2 + O2 = a 3-demethylubiquinol + A + H2O [RHEA:50908]
Other members. Genes: ubiK (DIR46_10120, A0A2S2DHA0), DIR46_10530 (A0A2S2DHJ9), ubiB (DIR46_11380, A0A2S2DHZ7), ubiJ (DIR46_11385, A0A2S2DIQ2), DIR46_15555 (A0A2S2DK04)
